# Protein modification > cysteine disulfide formation > mitochondrion > disulfide carrier protein (MIA40)

Organism: Micromonas commoda
Source: MapMan bin assignment (PLAZA 5.0)

Genes assigned to this bin (1):
- MCO07G261

Identifier: 18.12.3.2
Parent bin: Protein modification > cysteine disulfide formation > mitochondrion
